Hexose metabolism in Paenirhizobium naphthalenivorans

Class: Carbohydrate metabolism. Proteins placed by automatic annotation (unreviewed entries).

Member: aldose 1-epimerase (EC 5.1.3.3). Genes: galM (RNA01_27720, A0A512HKA3)
  alpha-D-glucose = beta-D-glucose [RHEA:10264]
